Organism: Chlamydomonas reinhardtii
Source: MapMan bin assignment (PLAZA 5.0)

Genes assigned to this bin (1):
- CHLRE_12g520550v5 (uncharacterized protein)

MapMan bin: Protein translocation > nucleus > nucleocytoplasmic transport > cargo receptor activities > import karyopherin (IMB2)
Identifier: 23.5.1.2.3
Parent bin: Protein translocation > nucleus > nucleocytoplasmic transport > cargo receptor activities
